Tetrahydrofolate interconversion in Snodgrassella alvi

Class: One-carbon metabolism. Proteins placed by automatic annotation (unreviewed entries).

Member: glycine hydroxymethyltransferase (EC 2.1.2.1). Genes: glyA (BHC54_06885, A0A2N9X518)
  (6R)-5,10-methylene-5,6,7,8-tetrahydrofolate + glycine + H2O = (6S)-5,6,7,8-tetrahydrofolate + L-serine [RHEA:15481]
Member: methylenetetrahydrofolate reductase (NADH) (EC 1.5.1.54); methylenetetrahydrofolate reductase [NAD(P)H] (EC 1.5.1.20). Genes: BHC54_04720 (A0A2N9X7K4)
  (6S)-5-methyl-5,6,7,8-tetrahydrofolate + NAD(+) = (6R)-5,10-methylene-5,6,7,8-tetrahydrofolate + NADH + H(+) [RHEA:19821]
Member: formate--tetrahydrofolate ligase (EC 6.3.4.3). Genes: fhs (BHC54_03210, A0A2N9X8G8)
  (6S)-5,6,7,8-tetrahydrofolate + formate + ATP = (6R)-10-formyltetrahydrofolate + ADP + phosphate [RHEA:20221]
Member: methylenetetrahydrofolate dehydrogenase (NADP(+)) (EC 1.5.1.5); methenyltetrahydrofolate cyclohydrolase (EC 3.5.4.9). Genes: folD (BHC54_00130, A0A2N9X9Z1)
  (6R)-5,10-methylene-5,6,7,8-tetrahydrofolate + NADP(+) = (6R)-5,10-methenyltetrahydrofolate + NADPH [RHEA:22812]
  (6R)-5,10-methenyltetrahydrofolate + H2O = (6R)-10-formyltetrahydrofolate + H(+) [RHEA:23700]
